L-kynurenine degradation in Paragemmobacter aquarius

Class: Amino-acid degradation. Proteins placed by automatic annotation (unreviewed entries).

Sub-pathway: L-alanine and anthranilate from L-kynurenine
Step 1 of 1: kynureninase (EC 3.7.1.3). Genes: kynU (HYN69_05650, A0A2S0UJS6)
  L-kynurenine + H2O = anthranilate + L-alanine + H(+) [RHEA:16813]
  3-hydroxy-L-kynurenine + H2O = 3-hydroxyanthranilate + L-alanine + H(+) [RHEA:25143]
